# Predicted complex ADAMTS17-B4GALNT3-BRINP3-HTRA3 and others
Organism: Homo sapiens
Complex Portal accession: CPX-11251

Components:
HTRA3 (Serine protease HTRA3, UniProt P83110)
SCGB2A2 (Mammaglobin-A, UniProt Q13296)
NOMO2 (BOS complex subunit NOMO2, UniProt Q5JPE7)
B4GALNT3 (Beta-1,4-N-acetylgalactosaminyltransferase 3, UniProt Q6L9W6)
BRINP3 (BMP/retinoic acid-inducible neural-specific protein 3, UniProt Q76B58)
ADAMTS17 (A disintegrin and metalloproteinase with thrombospondin motifs 17, UniProt Q8TE56)
NXPE3 (NXPE family member 3, UniProt Q969Y0)

hu.MAP: huMAP3_07716.1
Evidence: machine learning method evidence used in automatic assertion (ECO:0008004)